# Pseudomonas sp. S1Bt3

Carbohydrate-active enzymes of this genome, by CAZy family (locus or protein name [GenBank protein]).
Taxonomy ID: 2995172
Lineage: cellular organisms; Bacteria; Pseudomonadati; Pseudomonadota; Gammaproteobacteria; Pseudomonadales; Pseudomonadaceae; Pseudomonas; unclassified Pseudomonas
Glycoside Hydrolases (GH) in 38 proteins; GlycosylTransferases (GT) in 39 proteins; Polysaccharide Lyases (PL) in 2 proteins; Carbohydrate Esterases (CE) in 4 proteins; Auxiliary Activitys (AA) in 1 proteins; Carbohydrate-Binding Modules (CBM) in 8 proteins

GH3
  OSC49_17145 [UZW27312.1]
  OSC49_07995 (BglX) [UZW30482.1]
  OSC49_06675 (BglX) [UZW30220.1]
  OSC49_08715 (NagZ) [UZW30616.1]
GH13
  OSC49_14500 [UZW26811.1]
  OSC49_14085 (TreS) [UZW26737.1]
  OSC49_21650 (TreC) [UZW28153.1]
  OSC49_12325 [UZW31293.1]
  OSC49_12330 (TreS) [UZW31294.1]
GH15
  OSC49_10415 [UZW30930.1]
GH17
  OSC49_09720 [UZW30807.1]
GH17+GT2
  OSC49_07365 [UZW30358.1]
GH19
  OSC49_14195 [UZW26757.1]
  OSC49_07025 [UZW30290.1]
GH23
  OSC49_08650 [UZW30603.1]
  OSC49_19440 [UZW27739.1]
  OSC49_09245 [UZW30713.1]
  OSC49_24495 [UZW28681.1]
  OSC49_21620 (MltF) [UZW28149.1]
GH23+CBM50+CBM50
  OSC49_11775 [UZW31192.1]
GH39
  OSC49_10365 [UZW30920.1]
GH50
  OSC49_07680 [UZW30420.1]
GH68
  OSC49_11055 [UZW31052.1]
GH73
  OSC49_18660 (FlgJ) [UZW27589.1]
GH77
  OSC49_14495 (MalQ) [UZW26810.1]
GH102
  OSC49_24785 [UZW28736.1]
GH103
  OSC49_23175 (MltB) [UZW28436.1]
  OSC49_23140 [UZW28430.1]
GH186
  OSC49_07125 [UZW30310.1]
  OSC49_02610 [UZW31384.1]
  OSC49_06680 [UZW30221.1]
GHnc
  OSC49_15335 [UZW31463.1]
  OSC49_19955 (MltG) [UZW27837.1]
  OSC49_23170 [UZW28435.1]
GT2
  OSC49_14530 [UZW26817.1]
  OSC49_13645 (ArnC) [UZW26652.1]
  OSC49_09105 [UZW30688.1]
  OSC49_01610 (PgaC) [UZW29270.1]
  OSC49_03145 [UZW29561.1]
  OSC49_09115 [UZW30689.1]
  OSC49_06050 (Alg8) [UZW30104.1]
  OSC49_10385 [UZW30924.1]
  OSC49_02615 (MdoH) [UZW29459.1]
  OSC49_09125 [UZW30691.1]
  OSC49_02945 [UZW29521.1]
GT4
  OSC49_03090 [UZW29550.1]
  OSC49_10355 [UZW30918.1]
  OSC49_10370 [UZW30921.1]
  OSC49_21140 [UZW28056.1]
  OSC49_10360 [UZW30919.1]
  OSC49_03140 [UZW29560.1]
  OSC49_22075 [UZW28235.1]
GT5
  OSC49_14485 (GlgA) [UZW26808.1]
GT9
  OSC49_03080 (WaaF) [UZW29548.1]
  OSC49_03085 (WaaC) [UZW29549.1]
GT19
  OSC49_07485 (LpxB) [UZW30382.1]
GT28
  OSC49_05845 (MurG) [UZW30064.1]
GT30
  OSC49_03190 (WaaA) (fragment) [UZW29570.1]
GT35
  OSC49_02510 [UZW29440.1]
GT51
  OSC49_00750 (PbpC) [UZW29107.1]
  OSC49_22380 (MrcB) [UZW28290.1]
  OSC49_03855 (PbpC) [UZW29698.1]
  OSC49_02810 [UZW29496.1]
  OSC49_25150 (MtgA) [UZW28799.1]
GT83
  OSC49_13660 (ArnT) [UZW26655.1]
  OSC49_17010 (ArnT) [UZW27286.1]
GT104
  OSC49_09365 (EarP) [UZW30737.1]
GT119
  OSC49_05840 (FtsW) [UZW31405.1]
  OSC49_23180 (RodA) [UZW31512.1]
GT121
  OSC49_03150 [UZW29562.1]
GTnc
  OSC49_12270 [UZW31282.1]
  OSC49_11810 [UZW31197.1]
PL5
  OSC49_06020 [UZW30099.1]
PL7
  OSC49_24725 [UZW28724.1]
CE4
  OSC49_18250 (PuuE) [UZW27511.1]
CE4+GH153
  OSC49_01605 (PgaB) [UZW29269.1]
CE9
  OSC49_21575 (NagA) [UZW28140.1]
CE11
  OSC49_05875 (LpxC) [UZW30070.1]
AA10
  OSC49_24485 [UZW28679.1]
CBM5
  OSC49_14965 [UZW26897.1]
CBM48+GH13
  OSC49_14490 (TreZ) [UZW26809.1]
  OSC49_14510 (GlgX) [UZW26813.1]
  OSC49_12335 (GlgB) [UZW31295.1]
CBM50
  OSC49_03320 [UZW29595.1]
  OSC49_07570 [UZW30398.1]
  OSC49_02125 (LysM) [UZW29367.1]